8-oxo-(d)GTP detoxification I in Laminaria digitata
Subsystem of phaeogem Laminaria digitata MALE, a genome-scale metabolic model of Laminaria digitata. It holds 3 reactions and 5 genes.

1. RXN-11409
   GTP + 2 hydroxyl radical => 8-oxo-GTP + H2O  (cytosol)

2. RXN-11410
   dGTP + 2 hydroxyl radical => 8-oxo-dGTP + H2O  (cytosol)

3. 8-oxo-dGTP diphosphohydrolase
   H2O + 8-oxo-dGTP => H+ + 8-oxo-dGMP + diphosphate  (cytosol)
   Genes: (L_digitata_M_contig26361_1_1) or (L_digitata_M_contig10974_4_1) or (L_digitata_M_contig1161_5_1) or (L_digitata_M_contig9516_3_1) or (L_digitata_M_contig57164_1_1)